L-leucine biosynthesis in Leptospira weilii str. UI 13098

Class: Amino-acid biosynthesis. Proteins placed by automatic annotation (unreviewed entries).

Sub-pathway: L-leucine from 3-methyl-2-oxobutanoate
Step 1 of 4: 2-isopropylmalate synthase (EC 2.3.3.13). Genes: leuA (LEP1GSC108_2745, M6QAG8)
  3-methyl-2-oxobutanoate + acetyl-CoA + H2O = (2S)-2-isopropylmalate + CoA + H(+) [RHEA:21524]
Step 2 of 4: 3-isopropylmalate dehydratase (EC 4.2.1.33). Genes: leuC (LEP1GSC108_2632, M6Q2T1), leuD (LEP1GSC108_2633, M6QAL2)
  (2R,3S)-3-isopropylmalate = (2S)-2-isopropylmalate [RHEA:32287]
Step 3 of 4: 3-isopropylmalate dehydrogenase (EC 1.1.1.85). Genes: leuB (LEP1GSC108_2686, M6QAU3)
  (2R,3S)-3-isopropylmalate + NAD(+) = 4-methyl-2-oxopentanoate + CO2 + NADH [RHEA:32271]
Step 4 of 4: branched-chain-amino-acid transaminase (EC 2.6.1.42). Genes: ilvE (LEP1GSC108_1564, M6QH48)
  L-valine + 2-oxoglutarate = 3-methyl-2-oxobutanoate + L-glutamate [RHEA:24813]
  L-leucine + 2-oxoglutarate = 4-methyl-2-oxopentanoate + L-glutamate [RHEA:18321]
  L-isoleucine + 2-oxoglutarate = (S)-3-methyl-2-oxopentanoate + L-glutamate [RHEA:24801]
